L-arginine biosynthesis in Salmonella enterica subsp. arizonae

Class: Amino-acid biosynthesis. Proteins placed by automatic annotation (unreviewed entries).

Sub-pathway: L-ornithine from N(2)-acetyl-L-ornithine (linear)
Step 1 of 1: acetylornithine deacetylase (EC 3.5.1.16). Genes: argE (NCTC7307_05386, A0A2X4TM23)
  N(2)-acetyl-L-ornithine + H2O = L-ornithine + acetate [RHEA:15941]

Sub-pathway: N(2)-acetyl-L-ornithine from L-glutamate
Step 1 of 4: amino-acid N-acetyltransferase (EC 2.3.1.1). Genes: argA (NCTC7307_01062, A0A2X4T4H2)
  L-glutamate + acetyl-CoA = N-acetyl-L-glutamate + CoA + H(+) [RHEA:24292]
Step 2 of 4: acetylglutamate kinase (EC 2.7.2.8). Genes: argB (NCTC7307_05384, A0A2X4TL64)
  N-acetyl-L-glutamate + ATP = N-acetyl-L-glutamyl 5-phosphate + ADP [RHEA:14629]
Step 3 of 4: N-acetyl-gamma-glutamyl-phosphate reductase (EC 1.2.1.38). Genes: argC (NCTC7307_05385, A0A2X4U0Y5)
  N-acetyl-L-glutamate 5-semialdehyde + phosphate + NADP(+) = N-acetyl-L-glutamyl 5-phosphate + NADPH + H(+) [RHEA:21588]
Step 4 of 4: acetylornithine transaminase (EC 2.6.1.11); succinyldiaminopimelate transaminase (EC 2.6.1.17). Genes: astC (NCTC7307_03221, A0A2X4TDM5)
  N(2)-acetyl-L-ornithine + 2-oxoglutarate = N-acetyl-L-glutamate 5-semialdehyde + L-glutamate [RHEA:18049]
  N-succinyl-(2S,6S)-2,6-diaminopimelate + 2-oxoglutarate = (S)-2-succinylamino-6-oxoheptanedioate + L-glutamate [RHEA:11960]

Sub-pathway: carbamoyl phosphate from bicarbonate
Step 1 of 1: carbamoyl-phosphate synthase (glutamine-hydrolyzing) (EC 6.3.5.5). Genes: carA (NCTC7307_04743, A0A2X4TZC0)
  hydrogencarbonate + L-glutamine + 2 ATP + H2O = carbamoyl phosphate + L-glutamate + 2 ADP + phosphate + 2 H(+) [RHEA:18633]
  L-glutamine + H2O = L-glutamate + NH4(+) [RHEA:15889]

Sub-pathway: L-arginine from L-ornithine and carbamoyl phosphate
Step 2 of 3: argininosuccinate synthase (EC 6.3.4.5). Genes: argG (NCTC7307_00656, A0A2X4SZ92)
  L-citrulline + L-aspartate + ATP = 2-(N(omega)-L-arginino)succinate + AMP + diphosphate + H(+) [RHEA:10932]
Step 3 of 3: argininosuccinate lyase (EC 4.3.2.1). Genes: argH (NCTC7307_05383, A0A2X4U5L7)
  2-(N(omega)-L-arginino)succinate = fumarate + L-arginine [RHEA:24020]

Not placed at a step:
Other members. Genes: argR_2 (NCTC7307_04966, A0A2X4TJF3), argR_1 (NCTC7307_00577, A0A2X4W8V6)
